Organism: Bradyrhizobium rifense. Proteins placed by automatic annotation (unreviewed entries).

Sub-pathway: glycolate from 2-phosphoglycolate
Step 1 of 1: phosphoglycolate phosphatase (EC 3.1.3.18). Genes: FXB40_06030 (A0A5D3KL03)
  2-phosphoglycolate + H2O = glycolate + phosphate [RHEA:14369]

Pathway: glycolate biosynthesis (organic acid metabolism) in Bradyrhizobium rifense.
